Vesicle trafficking > multi-pathway trafficking regulation > clathrin coated vesicle (CCV) machinery > CCV accessory factor activities
Physcomitrium patens, MapMan bin assignment (MapMan store resource 542)

Identifier: 22.5.1.8
Parent bin: Vesicle trafficking > multi-pathway trafficking regulation > clathrin coated vesicle (CCV) machinery
Child terms with annotated genes: Vesicle trafficking > multi-pathway trafficking regulation > clathrin coated vesicle (CCV) machinery > CCV accessory factor activities > adaptor protein (ECA1/2) (1); Vesicle trafficking > multi-pathway trafficking regulation > clathrin coated vesicle (CCV) machinery > CCV accessory factor activities > regulatory protein (MTV1) (3); Vesicle trafficking > multi-pathway trafficking regulation > clathrin coated vesicle (CCV) machinery > CCV accessory factor activities > clathrin uncoating protein (AUL) (4); Vesicle trafficking > multi-pathway trafficking regulation > clathrin coated vesicle (CCV) machinery > CCV accessory factor activities > clathrin cargo adaptor (Epsin) (3); Vesicle trafficking > multi-pathway trafficking regulation > clathrin coated vesicle (CCV) machinery > CCV accessory factor activities > accessory protein (PlCALM3) (1)

Vesicle trafficking > multi-pathway trafficking regulation > clathrin coated vesicle (CCV) machinery > CCV accessory factor activities > adaptor protein (ECA1/2) (1):
pp3c18_3170v3.1

Vesicle trafficking > multi-pathway trafficking regulation > clathrin coated vesicle (CCV) machinery > CCV accessory factor activities > regulatory protein (MTV1) (3):
- pp3c13_8800v3.1
- pp3c1_18430v3.1
- pp3c2_17390v3.1

Vesicle trafficking > multi-pathway trafficking regulation > clathrin coated vesicle (CCV) machinery > CCV accessory factor activities > clathrin uncoating protein (AUL) (4):
pp3c20_2140v3.1, pp3c23_17930v3.1, pp3c2_20530v3.1, pp3c2_21760v3.1

Vesicle trafficking > multi-pathway trafficking regulation > clathrin coated vesicle (CCV) machinery > CCV accessory factor activities > clathrin cargo adaptor (Epsin) (3):
pp3c10_21630v3.1, pp3c20_21860v3.1, pp3c6_20830v3.1

Vesicle trafficking > multi-pathway trafficking regulation > clathrin coated vesicle (CCV) machinery > CCV accessory factor activities > accessory protein (PlCALM3) (1):
pp3c18_3170v3.1
